Pentose phosphate pathway in Candidatus Beckwithbacteria bacterium GW2011 GWC1 49 16

Genome GCA_001029675.1 (Other_Bacteria); 3 of 8 orthologous groups present.

- Rpe, Ribulose-5-phosphate 3-epimerase (COG0036; EC 5.1.3.1): UY43_C0001G0093 (AKM78847.1, 219 aa)
- RpiB, Ribose 5-phosphate isomerase B (COG0698; EC 5.3.1.6): UY43_C0001G0091 (AKM78845.1, 170 aa), UY43_C0001G0892 (AKM79607.1, 145 aa)
- TktA, Transketolase (COG0021; EC 2.2.1.1): UY43_C0001G0573 (AKM79292.1, 605 aa)
Not found in this genome: Zwf (COG0364), Pgl (COG0363), Gnd (COG0362), RpiA (COG0120), TalB (COG0176)
